Organism: Waltera intestinalis. Proteins placed by automatic annotation (unreviewed entries).

Sub-pathway: AMP from IMP
Step 1 of 2: adenylosuccinate synthase (EC 6.3.4.4). Genes: purA (FYJ59_07960, A0A6L5YKI6)
  IMP + L-aspartate + GTP = N(6)-(1,2-dicarboxyethyl)-AMP + GDP + phosphate + 2 H(+) [RHEA:15753]
Step 2 of 2: adenylosuccinate lyase (EC 4.3.2.2). Genes: FYJ59_07970 (A0A6L5YIG4)
  N(6)-(1,2-dicarboxyethyl)-AMP = fumarate + AMP [RHEA:16853]
  (2S)-2-[5-amino-1-(5-phospho-beta-D-ribosyl)imidazole-4-carboxamido]succinate = 5-amino-1-(5-phospho-beta-D-ribosyl)imidazole-4-carboxamide + fumarate [RHEA:23920]

Pathway: AMP biosynthesis via de novo pathway (purine metabolism) in Waltera intestinalis.
